Phenylalanine, tyrosine and tryptophan biosynthesis - Pandoraea pulmonicola
KEGG pathway ppul00400
Organism: Pandoraea pulmonicola (Prokaryotes > Bacteria > Betaproteobacteria > Pandoraea)
Derived from the reference map by orthology, which does not show that the pathway is active here.
Class: Metabolism > Amino acid metabolism

Shikimate pathway, phosphoenolpyruvate + erythrose-4P => chorismate (module M00022, complete in this genome)
Step 1: Phosphoenolpyruvate + D-Erythrose 4-phosphate => 2-Dehydro-3-deoxy-D-arabino-heptonate 7-phosphate. Phosphoenolpyruvate + D-Erythrose 4-phosphate + H2O <=> 2-Dehydro-3-deoxy-D-arabino-heptonate 7-phosphate + Orthophosphate (R01826, EC 2.5.1.54). Catalysed by 3-deoxy-7-phosphoheptulonate synthase: RO07_03570.
Step 2: 2-Dehydro-3-deoxy-D-arabino-heptonate 7-phosphate => 3-Dehydroquinate. 2-Dehydro-3-deoxy-D-arabino-heptonate 7-phosphate <=> 3-Dehydroquinate + Orthophosphate (R03083, EC 4.2.3.4). Catalysed by 3-dehydroquinate synthase: RO07_06675.
Step 3: 3-Dehydroquinate <=> 3-Dehydroshikimate. 3-Dehydroquinate <=> 3-Dehydroshikimate + H2O (R03084, EC 4.2.1.10). Catalysed by 3-dehydroquinate dehydratase II: RO07_05375.
Step 4: 3-Dehydroshikimate <=> Shikimate. Shikimate + NADP+ <=> 3-Dehydroshikimate + NADPH + H+ (R02413, EC 1.1.1.25). Catalysed by shikimate dehydrogenase: RO07_05335.
Step 5: Shikimate => Shikimate 3-phosphate. ATP + Shikimate <=> ADP + Shikimate 3-phosphate (R02412, EC 2.7.1.71). Catalysed by shikimate kinase: RO07_06680.
Step 6: Shikimate 3-phosphate <=> 5-O-(1-Carboxyvinyl)-3-phosphoshikimate. Phosphoenolpyruvate + Shikimate 3-phosphate <=> Orthophosphate + 5-O-(1-Carboxyvinyl)-3-phosphoshikimate (R03460, EC 2.5.1.19). Catalysed by 3-phosphoshikimate 1-carboxyvinyltransferase: RO07_15080.
Step 7: 5-O-(1-Carboxyvinyl)-3-phosphoshikimate => Chorismate. 5-O-(1-Carboxyvinyl)-3-phosphoshikimate <=> Chorismate + Orthophosphate (R01714, EC 4.2.3.5). Catalysed by chorismate synthase: RO07_23515.

Tryptophan biosynthesis, chorismate => tryptophan (module M00023, complete in this genome)
Step 1: Chorismate => Anthranilate. Chorismate + Ammonia <=> Anthranilate + Pyruvate + H2O (R00985, EC 4.1.3.27). Catalysed by anthranilate synthase component I: RO07_05775; anthranilate synthase component II: RO07_05780. Alternatively: Chorismate + L-Glutamine <=> Anthranilate + Pyruvate + L-Glutamate (R00986, EC 4.1.3.27). Catalysed by anthranilate synthase component I: RO07_05775; anthranilate synthase component II: RO07_05780.
Step 2: Anthranilate <=> N-(5-Phospho-D-ribosyl)anthranilate. N-(5-Phospho-D-ribosyl)anthranilate + Diphosphate <=> Anthranilate + 5-Phospho-alpha-D-ribose 1-diphosphate (R01073, EC 2.4.2.18). Catalysed by anthranilate phosphoribosyltransferase: RO07_05785.
Step 3: N-(5-Phospho-D-ribosyl)anthranilate <=> 1-(2-Carboxyphenylamino)-1-deoxy-D-ribulose 5-phosphate (R03509, EC 5.3.1.24). Catalysed by phosphoribosylanthranilate isomerase: RO07_18250.
Step 4: 1-(2-Carboxyphenylamino)-1-deoxy-D-ribulose 5-phosphate <=> Indoleglycerol phosphate. 1-(2-Carboxyphenylamino)-1-deoxy-D-ribulose 5-phosphate <=> Indoleglycerol phosphate + CO2 + H2O (R03508, EC 4.1.1.48). Catalysed by indole-3-glycerol phosphate synthase: trpC (RO07_05790).
Step 5: Indoleglycerol phosphate <=> L-Tryptophan. L-Serine + Indoleglycerol phosphate <=> L-Tryptophan + D-Glyceraldehyde 3-phosphate + H2O (R02722, EC 4.2.1.20). Catalysed by tryptophan synthase alpha chain: RO07_18265; tryptophan synthase beta chain: RO07_18255.

Phenylalanine biosynthesis, chorismate => phenylpyruvate => phenylalanine (module M00024, complete in this genome)
Step 1: Chorismate <=> Prephenate (R01715, EC 5.4.99.5). Catalysed by chorismate mutase: RO07_15365; chorismate mutase / prephenate dehydratase: RO07_15070.
Step 2: Prephenate => Phenylpyruvate. Prephenate <=> Phenylpyruvate + H2O + CO2 (R01373, EC 4.2.1.51, 4.2.1.91). Catalysed by cyclohexadienyl dehydratase: RO07_07615; chorismate mutase / prephenate dehydratase: RO07_15070.
Step 3: Phenylpyruvate <=> L-Phenylalanine. L-Phenylalanine + 2-Oxoglutarate <=> Phenylpyruvate + L-Glutamate (R00694, EC 2.6.1.1, 2.6.1.57, 2.6.1.9). Catalysed by aspartate aminotransferase: RO07_15750; histidinol-phosphate aminotransferase: RO07_06520, RO07_18300; aromatic-amino-acid transaminase: RO07_11950, RO07_17670, RO07_06965.

Tyrosine biosynthesis, chorismate => HPP => tyrosine (module M00025, complete in this genome)
Step 1: Chorismate <=> Prephenate. Reaction R01715 (RO07_15365, RO07_15070), as in step 1 of module M00024.
Step 2: Prephenate <=> 3-(4-Hydroxyphenyl)pyruvate. Prephenate + NAD+ <=> 3-(4-Hydroxyphenyl)pyruvate + CO2 + NADH + H+ (R01728, EC 1.3.1.12). Catalysed by prephenate dehydrogenase: RO07_15075.
Step 3: 3-(4-Hydroxyphenyl)pyruvate <=> L-Tyrosine. L-Tyrosine + 2-Oxoglutarate <=> 3-(4-Hydroxyphenyl)pyruvate + L-Glutamate (R00734, EC 2.6.1.1, 2.6.1.57, 2.6.1.9). Catalysed by aspartate aminotransferase: RO07_15750; histidinol-phosphate aminotransferase: RO07_06520, RO07_18300; aromatic-amino-acid transaminase: RO07_11950, RO07_17670, RO07_06965.

Further reactions
* Prephenate => L-Arogenate. Oxaloacetate + L-Arogenate <=> L-Aspartate + Prephenate (R01731, EC 2.6.1.57). Catalysed by aromatic-amino-acid transaminase: RO07_11950, RO07_17670, RO07_06965.
* L-Arogenate => L-Phenylalanine. L-Arogenate <=> L-Phenylalanine + H2O + CO2 (R00691, EC 4.2.1.51, 4.2.1.91). Catalysed by cyclohexadienyl dehydratase: RO07_07615; chorismate mutase / prephenate dehydratase: RO07_15070.
* Indoleglycerol phosphate <=> Indole. Indoleglycerol phosphate <=> Indole + D-Glyceraldehyde 3-phosphate (R02340, EC 4.2.1.20). Catalysed by tryptophan synthase alpha chain: RO07_18265; tryptophan synthase beta chain: RO07_18255.
* Indole => L-Tryptophan. L-Serine + Indole <=> L-Tryptophan + H2O (R00674, EC 4.2.1.20). Catalysed by tryptophan synthase alpha chain: RO07_18265; tryptophan synthase beta chain: RO07_18255.
* L-Phenylalanine => L-Tyrosine. Tetrahydrobiopterin + L-Phenylalanine + Oxygen <=> Dihydrobiopterin + L-Tyrosine + H2O (R01795, EC 1.14.16.1). Catalysed by phenylalanine-4-hydroxylase: RO07_08410.

Modules complete in this genome
* Shikimate pathway, phosphoenolpyruvate + erythrose-4P => chorismate (M00022)
* Tryptophan biosynthesis, chorismate => tryptophan (M00023)
* Phenylalanine biosynthesis, chorismate => phenylpyruvate => phenylalanine (M00024)
* Tyrosine biosynthesis, chorismate => HPP => tyrosine (M00025)
